One subsystem of Alcaligenes sp. CHO6 (Dengtongchu/Genome-metabolic-model), a genome-scale metabolic model of Alcaligenes sp. CHO6: 3 reactions and 4 genes.
The model file names no subsystems; reactions are grouped by the subsystem or pathway that their identifiers have in BiGG, VMH, KEGG or MetaCyc, so a group may be only a fragment of its pathway.

1. Phosphoribosylamine---glycine ligase, EC 6.3.4.13
   ATP + Glycine + 5-Phospho-beta-D-ribosylamine <=> ADP + N1-(5-Phospho-D-ribosyl)glycinamide + H+ + Phosphate  (cytosol)
   Genes: WP_336579277.1

2. Phosphoribosylformylglycinamidine cyclo-ligase, EC 6.3.3.1
   ATP + 2-(Formamido)-N1-(5-phospho-D-ribosyl)acetamidine => ADP + 5-amino-1-(5-phospho-D-ribosyl)imidazole + Phosphate + H+  (cytosol)
   Genes: WP_059318701.1

3. Phosphoribosylaminoimidazole carboxylase  ATP dependent
   5-amino-1-(5-phospho-D-ribosyl)imidazole + ATP + CO2 + H2O => 5-amino-1-(5-phospho-D-ribosyl)imidazole-4-carboxylate + ADP + 2 H+ + Phosphate  (cytosol)
   Genes: WP_003803624.1 and WP_426345830.1

Genes: WP_003803624.1, WP_426345830.1, WP_336579277.1, WP_059318701.1

Subsystem: Purine metabolism (De novo)